Organism: Prasinoderma coloniale
Source: MapMan bin assignment (PLAZA 5.0)

Genes assigned to this bin (2):
- PRCOL_00003009
- PRCOL_00004932

MapMan bin: External stimuli response > pathogen > effector-triggered immunity (ETI) network > immunity suppressor protein (SOBER/TIPSY)
Identifier: 26.9.2.6
Parent bin: External stimuli response > pathogen > effector-triggered immunity (ETI) network
